Cysteine biosynthesis in Gymnodinialimonas ceratoperidinii J12C1-MA-4

Genome GCF_019297855.1 (Alphaproteobacteria); 6 of 8 orthologous groups present.

- MET3, Sulfate adenylyltransferase small subunit (COG2046; EC 2.7.7.4): KYE46_RS05970 (WP_219004148.1, 691 aa)
  sulfate + ATP + H(+) = adenosine 5'-phosphosulfate + diphosphate
- CysC, Adenylylsulfate kinase (COG0529; EC 2.7.1.25): KYE46_RS05970 (WP_219004148.1, 691 aa)
  adenosine 5'-phosphosulfate + ATP = 3'-phosphoadenylyl sulfate + ADP + H(+)
- CysH, Phosphoadenylyl sulfate (PAPS) reductase (COG0175; EC 1.8.4.8): KYE46_RS12755 (WP_219000995.1, 237 aa)
  [thioredoxin]-disulfide + sulfite + adenosine 3',5'-bisphosphate + 2 H(+) = [thioredoxin]-dithiol + 3'-phosphoadenylyl sulfate
- CysI, Sulfite reductase beta subunit (hemoprotein) (COG0155; EC 1.8.1.2): KYE46_RS07720 (WP_219004701.1, 374 aa), KYE46_RS12750 (WP_219000994.1, 553 aa)
  hydrogen sulfide + 3 NADP(+) + 3 H2O = sulfite + 3 NADPH + 4 H(+)
- CysE, Serine acetyltransferase (COG1045; EC 2.3.1.30): KYE46_RS13165 (WP_219001074.1, 271 aa)
  L-serine + acetyl-CoA = O-acetyl-L-serine + CoA
- CysK, Cysteine synthase (COG0031; EC 2.5.1.47): KYE46_RS11700 (WP_219000794.1, 341 aa), KYE46_RS16715 (WP_219002267.1, 308 aa)
  O-acetyl-L-serine + hydrogen sulfide = L-cysteine + acetate
Not found in this genome: CysN (COG2895), CysJ (COG0369)
